A KEGG organism pathway
Organism: Diuraphis noxia (Russian wheat aphid) (Eukaryotes > Animals > Insects > other Insecta)
Projected from a reference pathway through KEGG orthologs, so not all of it need apply to this organism.

Interactions and regulation (reference wiring, genes placed by orthology):
  Key: -> activation, -| inhibition, => induced expression, =| repressed expression, --- binding, -+- dissociation, ..> indirect effect, -/- lost interaction, ... state change.
  nSyb/107167853 [VAMP2] -> Syx1A/107168256 [STX1A]
  Ykt6 -> the complex of Vti1a + Syx8 + 107162608 [STX7]
  107161445 [BET1] -> the complex of Sec22 + Membrin + Syx5
  Sec22 -> the complex of Sec20 + Use1 + Syx18

Genes:
  Syx1A (107163653): syntaxin-1A [K04560]
  107168256: syntaxin isoform X1 [K04560]
  107162608: syntaxin-7-like [K08488]
  107168486: syntaxin-16 [K08489]
  Syx5 (107166986): syntaxin-5 [K08490]
  Syx17 (107161604): uncharacterized protein LOC107161604 [K08491]
  Syx18 (107166962): syntaxin-18 [K08492]
  Vti1a (107161402): vesicle transport through interaction with t-SNAREs homolog 1A [K08493]
  Gos28 (107163612): Golgi SNAP receptor complex member 1 [K08495]
  Membrin (107165695): probable Golgi SNAP receptor complex member 2 [K08496]
  Sec20 (107172239): vesicle transport protein SEC20 [K08497]
  Syx8 (107165662): syntaxin-8 [K08501]
  107161445: BET1 homolog [K08504]
  Use1 (107167303): vesicle transport protein USE1 [K08507]
  107166006: soluble NSF attachment protein 29-like [K08509]
  Snap29 (107172390): synaptosomal-associated protein 29-like [K08509]
  107167853: vesicle-associated membrane protein 2-like [K13504]
  nSyb (107167859): vesicle-associated membrane protein 2 [K13504]
  Vamp7 (107167526): vesicle-associated membrane protein 7 [K08515]
  Ykt6 (107163330): synaptobrevin homolog YKT6 [K08516]
  Sec22 (107165928): vesicle-trafficking protein SEC22b [K08517]

This pathway is SNARE interactions in vesicular transport - Diuraphis noxia (Russian wheat aphid).
KEGG pathway dnx04130
Class: Genetic Information Processing > Folding, sorting and degradation
